A KEGG organism pathway
Organism: Tunicatimonas pelagia (Prokaryotes > Bacteria > Bacteroidota > Tunicatimonas)
Derived from the reference map by orthology, which does not show that the pathway is active here.

Reaction sequence 1
(1) L-Glutamate => L-Glutamyl 5-phosphate. ATP + L-Glutamate <=> ADP + L-Glutamyl 5-phosphate (R00239, EC 2.7.2.11). Catalysed by glutamate 5-kinase: proB (P0M28_17865).
(2) L-Glutamyl 5-phosphate => L-Glutamate 5-semialdehyde. L-Glutamate 5-semialdehyde + Orthophosphate + NADP+ <=> L-Glutamyl 5-phosphate + NADPH + H+ (R03313, EC 1.2.1.41). Catalysed by glutamate-5-semialdehyde dehydrogenase: P0M28_03355.
(3) L-Glutamate 5-semialdehyde <=> (S)-1-Pyrroline-5-carboxylate. L-Glutamate 5-semialdehyde <=> (S)-1-Pyrroline-5-carboxylate + H2O (R03314). Non-enzymatic.
(4) (S)-1-Pyrroline-5-carboxylate <=> L-Proline. L-Proline + NADP+ <=> (S)-1-Pyrroline-5-carboxylate + NADPH + H+ (R01251, EC 1.5.1.2). Catalysed by pyrroline-5-carboxylate reductase: proC (P0M28_27555).

Reaction sequence 2
(1) L-Proline => (S)-1-Pyrroline-5-carboxylate. L-Proline + Quinone <=> (S)-1-Pyrroline-5-carboxylate + Hydroquinone (R01253, EC 1.5.5.2). Catalysed by proline dehydrogenase: P0M28_09740.
(2) (S)-1-Pyrroline-5-carboxylate <=> L-Glutamate 5-semialdehyde. L-Glutamate 5-semialdehyde <=> (S)-1-Pyrroline-5-carboxylate + H2O (R03314). Non-enzymatic.
(3) L-Glutamate 5-semialdehyde => L-Glutamate. L-Glutamate 5-semialdehyde + NADP+ + H2O <=> L-Glutamate + NADPH + H+ (R13148, EC 1.2.1.88). Catalysed by 1-pyrroline-5-carboxylate dehydrogenase: pruA (P0M28_11730).

Reaction sequence 3 (genes listed for only part of it)
(1) L-Arginine => Agmatine. L-Arginine <=> Agmatine + CO2 (R00566, EC 4.1.1.19). Catalysed by arginine decarboxylase: P0M28_21540.
(2) Agmatine => Putrescine. Reaction R01157. No gene is listed for this step.
(3) New starting compound: S-Adenosyl-L-methionine => S-Adenosylmethioninamine. Reaction R00178. No gene is listed for this step.
(4) S-Adenosylmethioninamine + Putrescine => Spermidine. S-Adenosylmethioninamine + Putrescine <=> 5'-Methylthioadenosine + Spermidine (R01920, EC 2.5.1.16). Catalysed by spermidine synthase: P0M28_15705.

Further reactions
* (S)-1-Pyrroline-5-carboxylate <=> L-Proline. L-Proline + NAD+ <=> (S)-1-Pyrroline-5-carboxylate + NADH + H+ (R01248, EC 1.5.1.2). Catalysed by pyrroline-5-carboxylate reductase: proC.
* 4-Guanidinobutanamide => 4-Guanidinobutanoate. 4-Guanidinobutanamide + H2O <=> 4-Guanidinobutanoate + Ammonia (R03180, EC 3.5.1.4). Catalysed by amidase: P0M28_20120, P0M28_21975.
* N-Carbamoylputrescine => Putrescine. N-Carbamoylputrescine + H2O <=> Putrescine + CO2 + Ammonia (R01152, EC 3.5.1.53). Catalysed by N-carbamoylputrescine amidase: P0M28_18485.
* Agmatine => N1-[(S)-3-amino-3-carboxypropyl]agmatine. N1-[(S)-3-amino-3-carboxypropyl]agmatine + NADP+ + H2O <=> Agmatine + L-Aspartate 4-semialdehyde + NADPH + H+ (R13291, EC 1.5.1.55). Catalysed by carboxyaminopropylagmatine dehydrogenase: P0M28_03345.
* N1-[(S)-3-amino-3-carboxypropyl]agmatine => N1-(3-Aminopropyl)agmatine. N1-[(S)-3-amino-3-carboxypropyl]agmatine <=> N1-(3-Aminopropyl)agmatine + CO2 (R13284, EC 4.1.1.127). Catalysed by carboxyaminopropylagmatine decarboxylase: nspC (P0M28_06620).
* L-Glutamate 5-semialdehyde => L-Glutamate. L-Glutamate 5-semialdehyde + NAD+ + H2O <=> L-Glutamate + NADH + H+ (R00245, EC 1.2.1.88). Catalysed by 1-pyrroline-5-carboxylate dehydrogenase: pruA.
* (S)-1-Pyrroline-5-carboxylate => L-Glutamate. (S)-1-Pyrroline-5-carboxylate + NAD+ + 2 H2O <=> L-Glutamate + NADH + H+ (R00707, EC 1.2.1.88). Catalysed by 1-pyrroline-5-carboxylate dehydrogenase: pruA.
* L-1-Pyrroline-3-hydroxy-5-carboxylate => Hydroxyproline. Hydroxyproline + NAD+ <=> L-1-Pyrroline-3-hydroxy-5-carboxylate + NADH + H+ (R03291, EC 1.5.1.2). Catalysed by pyrroline-5-carboxylate reductase: proC.
* L-1-Pyrroline-3-hydroxy-5-carboxylate => Hydroxyproline. Hydroxyproline + NADP+ <=> L-1-Pyrroline-3-hydroxy-5-carboxylate + NADPH + H+ (R03293, EC 1.5.1.2). Catalysed by pyrroline-5-carboxylate reductase: proC.
* L-4-Hydroxyglutamate semialdehyde => L-erythro-4-Hydroxyglutamate. L-erythro-4-Hydroxyglutamate + NADH + H+ <=> L-4-Hydroxyglutamate semialdehyde + NAD+ + H2O (R05051, EC 1.2.1.88). Catalysed by 1-pyrroline-5-carboxylate dehydrogenase: pruA.
* L-erythro-4-Hydroxyglutamate => (4R)-4-Hydroxy-2-oxoglutarate. L-erythro-4-Hydroxyglutamate + 2-Oxoglutarate <=> (4R)-4-Hydroxy-2-oxoglutarate + L-Glutamate (R05052, EC 2.6.1.1). Catalysed by aspartate aminotransferase: P0M28_09980.
* L-1-Pyrroline-3-hydroxy-5-carboxylate => L-erythro-4-Hydroxyglutamate. L-1-Pyrroline-3-hydroxy-5-carboxylate + NAD+ + 2 H2O <=> L-erythro-4-Hydroxyglutamate + NADH + H+ (R04444, EC 1.2.1.88). Catalysed by 1-pyrroline-5-carboxylate dehydrogenase: pruA.
* L-1-Pyrroline-3-hydroxy-5-carboxylate => L-erythro-4-Hydroxyglutamate. L-1-Pyrroline-3-hydroxy-5-carboxylate + NADP+ + 2 H2O <=> L-erythro-4-Hydroxyglutamate + NADPH + H+ (R04445, EC 1.2.1.88). Catalysed by 1-pyrroline-5-carboxylate dehydrogenase: pruA.

This pathway is Arginine and proline metabolism - Tunicatimonas pelagia.
KEGG pathway tpel00330
Class: Metabolism > Amino acid metabolism

Modules complete in this genome
* Proline biosynthesis, glutamate => proline (M00015)
* Proline degradation, proline => glutamate (M00970)
